Gorai.006G274300 targets
Gossypium raimondii, PlantRegMap

Method: promoter scan with the factor's binding motif, no further support

Genes with the motif in their promoter (560):
Gorai.001G002100, Gorai.001G003700, Gorai.001G006000, Gorai.001G007000, Gorai.001G009600, Gorai.001G010300, Gorai.001G017700, Gorai.001G024100, Gorai.001G041200, Gorai.001G046000, Gorai.001G052600, Gorai.001G055500, Gorai.001G057000, Gorai.001G065600, Gorai.001G077500, Gorai.001G083200, Gorai.001G083900, Gorai.001G086100, Gorai.001G094000, Gorai.001G104700, Gorai.001G106100, Gorai.001G109700, Gorai.001G141800, Gorai.001G141900, Gorai.001G142400,
Gorai.001G143100, Gorai.001G150900, Gorai.001G151000, Gorai.001G156700, Gorai.001G160100, Gorai.001G185100, Gorai.001G189000, Gorai.001G200500, Gorai.001G201200, Gorai.001G245100, Gorai.001G246500, Gorai.001G250900, Gorai.001G254400, Gorai.001G259000, Gorai.001G261200, Gorai.001G264600, Gorai.001G268500, Gorai.001G275500, Gorai.002G002100, Gorai.002G002500, Gorai.002G025100, Gorai.002G025400, Gorai.002G025500, Gorai.002G027700, Gorai.002G032100,
Gorai.002G062200, Gorai.002G070400, Gorai.002G076300, Gorai.002G078200, Gorai.002G094000, Gorai.002G100400, Gorai.002G115300, Gorai.002G122000, Gorai.002G126700, Gorai.002G129800, Gorai.002G130900, Gorai.002G141800, Gorai.002G145700, Gorai.002G165500, Gorai.002G166800, Gorai.002G167000, Gorai.002G167300, Gorai.002G168500, Gorai.002G195000, Gorai.002G201000, Gorai.002G201200, Gorai.002G210100, Gorai.002G219300, Gorai.002G223600, Gorai.002G227600,
Gorai.002G227800, Gorai.002G262700, Gorai.002G267400, Gorai.003G009600, Gorai.003G011700, Gorai.003G015700, Gorai.003G020400, Gorai.003G028500, Gorai.003G039600, Gorai.003G044500, Gorai.003G045300, Gorai.003G047200, Gorai.003G051000, Gorai.003G051200, Gorai.003G059100, Gorai.003G063200, Gorai.003G066700, Gorai.003G074400, Gorai.003G082300, Gorai.003G097800, Gorai.003G104900, Gorai.003G105300, Gorai.003G114400, Gorai.003G114900, Gorai.003G119800,
Gorai.003G125200, Gorai.003G128300, Gorai.003G135400, Gorai.003G135500, Gorai.003G141800, Gorai.003G152100, Gorai.003G169400, Gorai.003G170500, Gorai.003G176400, Gorai.004G003800, Gorai.004G006900, Gorai.004G008400, Gorai.004G014100, Gorai.004G014200, Gorai.004G019600, Gorai.004G020600, Gorai.004G029600, Gorai.004G032900, Gorai.004G036900, Gorai.004G050300, Gorai.004G058400, Gorai.004G070500, Gorai.004G085600, Gorai.004G091300, Gorai.004G098500,
Gorai.004G105900, Gorai.004G122200, Gorai.004G122900, Gorai.004G125000, Gorai.004G129500, Gorai.004G131700, Gorai.004G135100, Gorai.004G140900, Gorai.004G152200, Gorai.004G162900, Gorai.004G164500, Gorai.004G171400, Gorai.004G176300, Gorai.004G195600, Gorai.004G198900, Gorai.004G200800, Gorai.004G231900, Gorai.004G246700, Gorai.004G247800, Gorai.004G251600, Gorai.004G255400, Gorai.004G260600, Gorai.004G261800, Gorai.004G266700, Gorai.004G274600,
Gorai.004G275300, Gorai.004G279100, Gorai.004G288600, Gorai.004G292300, Gorai.005G004100, Gorai.005G004200, Gorai.005G009900, Gorai.005G012500, Gorai.005G015400, Gorai.005G021700, Gorai.005G030100, Gorai.005G041400, Gorai.005G046500, Gorai.005G062600, Gorai.005G076400, Gorai.005G077500, Gorai.005G083300, Gorai.005G083900, Gorai.005G091100, Gorai.005G092000, Gorai.005G092100, Gorai.005G131200, Gorai.005G132800, Gorai.005G145900, Gorai.005G158000,
Gorai.005G167100, Gorai.005G179800, Gorai.005G188000, Gorai.005G191100, Gorai.005G191600, Gorai.005G193900, Gorai.005G196600, Gorai.005G201300, Gorai.005G214500, Gorai.005G222400, Gorai.005G229300, Gorai.005G236400, Gorai.005G240100, Gorai.005G248700, Gorai.005G253100, Gorai.005G253200, Gorai.005G266900, Gorai.006G000300, Gorai.006G013200, Gorai.006G030700, Gorai.006G032600, Gorai.006G046300, Gorai.006G054800, Gorai.006G058900, Gorai.006G066200,
Gorai.006G077300, Gorai.006G077600, Gorai.006G080600, Gorai.006G083000, Gorai.006G094700, Gorai.006G100900, Gorai.006G110700, Gorai.006G115900, Gorai.006G137500, Gorai.006G141100, Gorai.006G148000, Gorai.006G167200, Gorai.006G171200, Gorai.006G183700, Gorai.006G184600, Gorai.006G204500, Gorai.006G204600, Gorai.006G211400, Gorai.006G217300, Gorai.006G231300, Gorai.006G235600, Gorai.006G237200, Gorai.006G241500, Gorai.006G243400, Gorai.006G255800,
Gorai.006G258100, Gorai.006G266800, Gorai.006G270200, Gorai.007G007200, Gorai.007G020300, Gorai.007G052700, Gorai.007G052800, Gorai.007G057300, Gorai.007G057500, Gorai.007G063800, Gorai.007G068500, Gorai.007G090600, Gorai.007G093500, Gorai.007G095600, Gorai.007G112200, Gorai.007G113200, Gorai.007G121100, Gorai.007G130800, Gorai.007G136700, Gorai.007G141000, Gorai.007G148400, Gorai.007G154100, Gorai.007G157500, Gorai.007G157900, Gorai.007G181600,
Gorai.007G187500, Gorai.007G190200, Gorai.007G193300, Gorai.007G203200, Gorai.007G206000, Gorai.007G212900, Gorai.007G213800, Gorai.007G215800, Gorai.007G225200, Gorai.007G226100, Gorai.007G241800, Gorai.007G242100, Gorai.007G250500, Gorai.007G253200, Gorai.007G257700, Gorai.007G263600, Gorai.007G267200, Gorai.007G274200, Gorai.007G277300, Gorai.007G285800, Gorai.007G292300, Gorai.007G292600, Gorai.007G296100, Gorai.007G300900, Gorai.007G301500,
Gorai.007G302300, Gorai.007G324200, Gorai.007G324400, Gorai.007G325100, Gorai.007G326500, Gorai.007G339900, Gorai.007G340500, Gorai.007G341800, Gorai.007G354600, Gorai.007G354700, Gorai.007G362400, Gorai.007G366300, Gorai.007G367000, Gorai.007G367200, Gorai.008G003200, Gorai.008G004100, Gorai.008G034200, Gorai.008G044300, Gorai.008G045100, Gorai.008G053500, Gorai.008G067300, Gorai.008G073200, Gorai.008G078200, Gorai.008G078400, Gorai.008G084200,
Gorai.008G084400, Gorai.008G091300, Gorai.008G110600, Gorai.008G115500, Gorai.008G124600, Gorai.008G134700, Gorai.008G146300, Gorai.008G152600, Gorai.008G155500, Gorai.008G157800, Gorai.008G163200, Gorai.008G170100, Gorai.008G171300, Gorai.008G172200, Gorai.008G177300, Gorai.008G177400, Gorai.008G179900, Gorai.008G182500, Gorai.008G189000, Gorai.008G190400, Gorai.008G193900, Gorai.008G194300, Gorai.008G213600, Gorai.008G214900, Gorai.008G219400,
Gorai.008G219700, Gorai.008G220600, Gorai.008G223900, Gorai.008G229000, Gorai.008G240600, Gorai.008G256600, Gorai.008G271100, Gorai.008G278600, Gorai.008G283500, Gorai.008G285500, Gorai.009G003000, Gorai.009G033100, Gorai.009G034100, Gorai.009G036800, Gorai.009G038300, Gorai.009G040200, Gorai.009G049200, Gorai.009G057400, Gorai.009G062500, Gorai.009G090600, Gorai.009G094900, Gorai.009G095400, Gorai.009G109600, Gorai.009G111600, Gorai.009G116400,
Gorai.009G117300, Gorai.009G122900, Gorai.009G125500, Gorai.009G126900, Gorai.009G174900, Gorai.009G177800, Gorai.009G178800, Gorai.009G188200, Gorai.009G198700, Gorai.009G202300, Gorai.009G202400, Gorai.009G208300, Gorai.009G211000, Gorai.009G214900, Gorai.009G223600, Gorai.009G226300, Gorai.009G237200, Gorai.009G246500, Gorai.009G251900, Gorai.009G255700, Gorai.009G255800, Gorai.009G255900, Gorai.009G256000, Gorai.009G256100, Gorai.009G256200,
Gorai.009G258300, Gorai.009G259200, Gorai.009G262000, Gorai.009G263800, Gorai.009G266900, Gorai.009G272400, Gorai.009G278800, Gorai.009G284900, Gorai.009G295800, Gorai.009G296100, Gorai.009G319100, Gorai.009G319600, Gorai.009G322000, Gorai.009G322800, Gorai.009G327900, Gorai.009G337200, Gorai.009G341600, Gorai.009G342900, Gorai.009G357900, Gorai.009G362000, Gorai.009G365700, Gorai.009G365900, Gorai.009G368600, Gorai.009G389000, Gorai.009G408700,
Gorai.009G434200, Gorai.009G437200, Gorai.009G437800, Gorai.009G440800, Gorai.009G443800, Gorai.009G452000, Gorai.010G016400, Gorai.010G016500, Gorai.010G019300, Gorai.010G024800, Gorai.010G047500, Gorai.010G053700, Gorai.010G059100, Gorai.010G078200, Gorai.010G092500, Gorai.010G117500, Gorai.010G123500, Gorai.010G127200, Gorai.010G136000, Gorai.010G141700, Gorai.010G147000, Gorai.010G149400, Gorai.010G150600, Gorai.010G159100, Gorai.010G163900,
Gorai.010G168000, Gorai.010G173400, Gorai.010G179900, Gorai.010G183200, Gorai.010G192700, Gorai.010G213700, Gorai.010G215300, Gorai.010G217300, Gorai.010G226100, Gorai.010G250900, Gorai.010G252100, Gorai.010G253000, Gorai.010G253200, Gorai.010G253800, Gorai.011G008200, Gorai.011G009000, Gorai.011G012000, Gorai.011G014400, Gorai.011G016100, Gorai.011G016900, Gorai.011G020900, Gorai.011G026300, Gorai.011G026400, Gorai.011G026900, Gorai.011G032900,
Gorai.011G035100, Gorai.011G045700, Gorai.011G048400, Gorai.011G062000, Gorai.011G069100, Gorai.011G077400, Gorai.011G080800, Gorai.011G085800, Gorai.011G096000, Gorai.011G101400, Gorai.011G106700, Gorai.011G107500, Gorai.011G118000, Gorai.011G126200, Gorai.011G135200, Gorai.011G136700, Gorai.011G142000, Gorai.011G151900, Gorai.011G157200, Gorai.011G158000, Gorai.011G160700, Gorai.011G164700, Gorai.011G168300, Gorai.011G185800, Gorai.011G186400,
Gorai.011G188100, Gorai.011G195700, Gorai.011G210400, Gorai.011G217100, Gorai.011G219100, Gorai.011G232000, Gorai.011G235000, Gorai.011G240400, Gorai.011G243300, Gorai.011G245000, Gorai.011G245400, Gorai.011G247300, Gorai.011G283600, Gorai.011G291600, Gorai.012G002100, Gorai.012G004400, Gorai.012G007200, Gorai.012G022600, Gorai.012G025000, Gorai.012G027700, Gorai.012G029200, Gorai.012G031500, Gorai.012G032100, Gorai.012G033600, Gorai.012G034600,
Gorai.012G040300, Gorai.012G045300, Gorai.012G058900, Gorai.012G059100, Gorai.012G062800, Gorai.012G082700, Gorai.012G091100, Gorai.012G119000, Gorai.012G124400, Gorai.012G125800, Gorai.012G128000, Gorai.012G138000, Gorai.012G138100, Gorai.012G140200, Gorai.012G153900, Gorai.012G161400, Gorai.012G163900, Gorai.012G164300, Gorai.012G172300, Gorai.012G186800, Gorai.013G016200, Gorai.013G017900, Gorai.013G019100, Gorai.013G019200, Gorai.013G027000,
Gorai.013G037300, Gorai.013G052100, Gorai.013G055700, Gorai.013G063400, Gorai.013G076600, Gorai.013G082500, Gorai.013G085000, Gorai.013G085900, Gorai.013G086000, Gorai.013G095500, Gorai.013G101300, Gorai.013G108300, Gorai.013G117900, Gorai.013G132600, Gorai.013G145100, Gorai.013G151800, Gorai.013G153500, Gorai.013G154400, Gorai.013G162000, Gorai.013G163400, Gorai.013G175400, Gorai.013G183900, Gorai.013G197900, Gorai.013G203600, Gorai.013G219600,
Gorai.013G225900, Gorai.013G226200, Gorai.013G227300, Gorai.013G241800, Gorai.013G258600, Gorai.N002100, Gorai.N007000, Gorai.N013700, Gorai.N016100, Gorai.N018800
